One carbon pool by folate - Lactobacillus ultunensis
KEGG pathway luu00670
Organism: Lactobacillus ultunensis (Prokaryotes > Bacteria > Bacilli > Lactobacillus)
Genes are placed on KEGG's reference pathway by orthology. The organism may not use every step.
Class: Metabolism > Metabolism of cofactors and vitamins

C1-unit interconversion, prokaryotes (module M00140, complete in this genome):
1) Tetrahydrofolate <=> 5,10-Methylenetetrahydrofolate. 5,10-Methylenetetrahydrofolate + Glycine + H2O <=> Tetrahydrofolate + L-Serine (R00945, EC 2.1.2.1). Catalysed by glycine hydroxymethyltransferase: H4B44_01640.
2) 5,10-Methylenetetrahydrofolate <=> 5,10-Methenyltetrahydrofolate. 5,10-Methylenetetrahydrofolate + NADP+ <=> 5,10-Methenyltetrahydrofolate + NADPH (R01220, EC 1.5.1.5). Catalysed by methylenetetrahydrofolate dehydrogenase (NADP+) / methenyltetrahydrofolate cyclohydrolase: H4B44_04285.
3) 5,10-Methenyltetrahydrofolate <=> 10-Formyltetrahydrofolate. 5,10-Methenyltetrahydrofolate + H2O <=> 10-Formyltetrahydrofolate + H+ (R01655, EC 3.5.4.9). Catalysed by methylenetetrahydrofolate dehydrogenase (NADP+) / methenyltetrahydrofolate cyclohydrolase: H4B44_04285.
4) 10-Formyltetrahydrofolate <=> Tetrahydrofolate. Tetrahydrofolate + Formate + ATP <=> ADP + Orthophosphate + 10-Formyltetrahydrofolate (R00943, EC 6.3.4.3). Catalysed by formate--tetrahydrofolate ligase: H4B44_05090.

Further reactions:
  5,10-Methylenetetrahydrofolate <=> Dihydrofolate. dUMP + 5,10-Methylenetetrahydrofolate <=> Dihydrofolate + dTMP (R02101, EC 2.1.1.45). Catalysed by thymidylate synthase: H4B44_06655.
  Dihydrofolate <=> Tetrahydrofolate. Tetrahydrofolate + NAD+ <=> Dihydrofolate + NADH + H+ (R00936, EC 1.5.1.3). Catalysed by dihydrofolate reductase: H4B44_06650.
  Dihydrofolate <=> Tetrahydrofolate. Tetrahydrofolate + NADP+ <=> Dihydrofolate + NADPH + H+ (R00939, EC 1.5.1.3). Catalysed by dihydrofolate reductase: H4B44_06650.
  Folinic acid => 5,10-Methenyltetrahydrofolate. ATP + Folinic acid + H+ <=> ADP + Orthophosphate + 5,10-Methenyltetrahydrofolate (R02301, EC 6.3.3.2). Catalysed by 5-formyltetrahydrofolate cyclo-ligase: H4B44_03565.
  10-Formyltetrahydrofolate => Tetrahydrofolate. L-Methionyl-tRNA + 10-Formyltetrahydrofolate <=> Tetrahydrofolate + N-Formylmethionyl-tRNA (R03940, EC 2.1.2.9). Catalysed by methionyl-tRNA formyltransferase: H4B44_04340.
  Folate => Tetrahydrofolate. Tetrahydrofolate + 2 NAD+ <=> Folate + 2 NADH + 2 H+ (R00937, EC 1.5.1.3). Catalysed by dihydrofolate reductase: H4B44_06650.
  Folate => Tetrahydrofolate. Tetrahydrofolate + 2 NADP+ <=> Folate + 2 NADPH + 2 H+ (R00940, EC 1.5.1.3). Catalysed by dihydrofolate reductase: H4B44_06650.
  Folate <=> Dihydrofolate. Dihydrofolate + NAD+ <=> Folate + NADH + H+ (R02235, EC 1.5.1.3). Catalysed by dihydrofolate reductase: H4B44_06650.
  Folate <=> Dihydrofolate. Dihydrofolate + NADP+ <=> Folate + NADPH + H+ (R02236, EC 1.5.1.3). Catalysed by dihydrofolate reductase: H4B44_06650.

Modules complete in this genome:
  C1-unit interconversion, prokaryotes (M00140)
